Hydrogen sulfide biosynthesis in Escherichia coli

Class: Sulfur metabolism. Proteins placed by automatic annotation (unreviewed entries).

Sub-pathway: hydrogen sulfide from sulfite (NADPH route)
Step 1 of 1: assimilatory sulfite reductase (NADPH) (EC 1.8.1.2). Genes: cysJ (ACU57_24495, W8SX42)
  hydrogen sulfide + 3 NADP(+) + 3 H2O = sulfite + 3 NADPH + 4 H(+) [RHEA:13801]
